Protein biosynthesis > organelle machinery > plastidial ribosome > large ribosomal subunit proteome > component psRPL35
Oryza brachyantha, MapMan bin assignment (PLAZA 5.0)

Identifier: 17.7.2.1.30
Parent bin: Protein biosynthesis > organelle machinery > plastidial ribosome > large ribosomal subunit proteome

Genes assigned to this bin (1):
- OB06G30420
